MapMan bin: Cell wall organisation > hemicellulose > heteromannan > biosynthesis > mannan synthase activities > mannan synthase (CSLA)
Species: Triticum turgidum
Database: MapMan bin assignment (PLAZA 5.0)
Identifier: 21.2.3.1.1.1
Parent bin: Cell wall organisation > hemicellulose > heteromannan > biosynthesis > mannan synthase activities

Genes assigned to this bin (21):
TRITD2Av1G046630 TRITD2Bv1G060280 TRITD3Av1G000700 TRITD3Av1G267800 TRITD3Bv1G267550 TRITD3Av1G272690 TRITD7Bv1G163650 TRITD7Av1G212520 TRITD6Av1G031080 TRITD3Bv1G262540 TRITD7Av1G062000 TRITD7Bv1G038920 TRITD6Bv1G075960 TRITD7Av1G212360 TRITD1Av1G002810 TRITD7Bv1G163640 TRITD6Av1G071330 TRITD6Bv1G044970 TRITD2Av1G046690 TRITD7Av1G212540 TRITD7Bv1G163560
